A KEGG organism pathway
Organism: Paenibacillus elgii (Prokaryotes > Bacteria > Bacilli > Paenibacillus)
The steps and any description are KEGG's general ones. This genome's genes are matched to them by orthology.
Only part of this genome's gene assignments is listed here.

## Reaction sequence 1
1) Phosphoenolpyruvate + CO2 => Oxaloacetate. Orthophosphate + Oxaloacetate <=> H2O + Phosphoenolpyruvate + CO2 (R00345, EC 4.1.1.31). Catalysed by phosphoenolpyruvate carboxylase: ppc (ACJ7K1_34580).
2) Oxaloacetate <=> (S)-Malate. (S)-Malate + NAD+ <=> Oxaloacetate + NADH + H+ (R00342, EC 1.1.1.37). Catalysed by malate dehydrogenase: mdh (ACJ7K1_08520).

## Further reactions
Pyruvate + Thiamin diphosphate => 2-(alpha-Hydroxyethyl)thiamine diphosphate. Pyruvate + Thiamin diphosphate <=> 2-(alpha-Hydroxyethyl)thiamine diphosphate + CO2 (R00014, EC 1.2.4.1). Catalysed by pyruvate dehydrogenase E1 component subunit alpha: pdhA (ACJ7K1_22250).
2-(alpha-Hydroxyethyl)thiamine diphosphate + Enzyme N6-(lipoyl)lysine <=> [Dihydrolipoyllysine-residue acetyltransferase] S-acetyldihydrolipoyllysine + Thiamin diphosphate (R03270, EC 1.2.4.1). Catalysed by pyruvate dehydrogenase E1 component subunit alpha: pdhA.
Enzyme N6-(dihydrolipoyl)lysine <=> Enzyme N6-(lipoyl)lysine. Enzyme N6-(dihydrolipoyl)lysine + NAD+ <=> Enzyme N6-(lipoyl)lysine + NADH + H+ (R07618, EC 1.8.1.4). Catalysed by dihydrolipoyl dehydrogenase: lpdA (ACJ7K1_01415), lpdA (ACJ7K1_12040), lpdA (ACJ7K1_22235).
Pyruvate <=> Phosphoenolpyruvate. ATP + Pyruvate + Orthophosphate <=> AMP + Phosphoenolpyruvate + Diphosphate (R00206, EC 2.7.9.1). Catalysed by pyruvate, orthophosphate dikinase: ppdK (ACJ7K1_10930).
Acetyl-CoA <=> Acetyl phosphate. Acetyl-CoA + Orthophosphate <=> CoA + Acetyl phosphate (R00230, EC 2.3.1.8). Catalysed by putative phosphotransacetylase: pduL (ACJ7K1_18440), pduL (ACJ7K1_21420).
Phosphoenolpyruvate => Pyruvate. ATP + Pyruvate <=> ADP + Phosphoenolpyruvate (R00200, EC 2.7.1.40). Catalysed by pyruvate kinase: pyk (ACJ7K1_05440), pyk (ACJ7K1_08470).
Acetyl-CoA + Formate <=> Pyruvate. Acetyl-CoA + Formate <=> CoA + Pyruvate (R00212, EC 2.3.1.54). Catalysed by formate C-acetyltransferase: pflB (ACJ7K1_09075).
Acetate <=> Acetyl adenylate. ATP + Acetate <=> Diphosphate + Acetyl adenylate (R00316, EC 6.2.1.1). Catalysed by acetyl-CoA synthetase: acsA (ACJ7K1_07150), acsA (ACJ7K1_19535).
Acetyl adenylate <=> Acetyl-CoA. Acetyl adenylate + CoA <=> AMP + Acetyl-CoA (R00236, EC 6.2.1.1). Catalysed by acetyl-CoA synthetase: acsA.
Acetyl-CoA => Acetoacetyl-CoA. 2 Acetyl-CoA <=> CoA + Acetoacetyl-CoA (R00238, EC 2.3.1.9). Catalysed by acetyl-CoA C-acetyltransferase: ACJ7K1_27320.
Acetyl-CoA => (S)-Malate. (S)-Malate + CoA <=> Acetyl-CoA + H2O + Glyoxylate (R00472, EC 2.3.3.9). Catalysed by malate synthase: aceB (ACJ7K1_21615).
Acetyl-CoA => Malonyl-CoA. ATP + Acetyl-CoA + HCO3- <=> ADP + Orthophosphate + Malonyl-CoA (R00742, EC 6.4.1.2). Catalysed by acetyl-CoA carboxylase carboxyl transferase subunit beta: accD (ACJ7K1_08460).
Acetyl-CoA => alpha-Isopropylmalate. alpha-Isopropylmalate + CoA <=> Acetyl-CoA + 3-Methyl-2-oxobutanoic acid + H2O (R01213, EC 2.3.3.13). Catalysed by 2-isopropylmalate synthase: ACJ7K1_27585.
Oxaloacetate <=> Phosphoenolpyruvate. ATP + Oxaloacetate <=> ADP + Phosphoenolpyruvate + CO2 (R00341, EC 4.1.1.49). Catalysed by phosphoenolpyruvate carboxykinase (ATP): pckA (ACJ7K1_11010).
Phosphoenolpyruvate => Pyruvate. Nucleoside triphosphate + Pyruvate <=> NDP + Phosphoenolpyruvate (R02320, EC 2.7.1.40). Catalysed by pyruvate kinase: pyk.
(S)-Malate <=> Fumarate. (S)-Malate <=> Fumarate + H2O (R01082, EC 4.2.1.2). Catalysed by fumarate hydratase, class II: fumC (ACJ7K1_14535).
(S)-Lactate <=> (R)-Lactate (R01450, EC 5.1.2.1). Catalysed by lactate racemase: larA (ACJ7K1_30330).
Acetaldehyde <=> Acetyl-CoA. Acetaldehyde + CoA + NAD+ <=> Acetyl-CoA + NADH + H+ (R00228, EC 1.2.1.10). Catalysed by acetaldehyde dehydrogenase / alcohol dehydrogenase: adhE (ACJ7K1_09070).
Acetaldehyde <=> Acetate. Acetaldehyde + NADP+ + H2O <=> Acetate + NADPH + H+ (R00711, EC 1.2.1.-). Catalysed by aldehyde dehydrogenase: adh (ACJ7K1_13030).
Ethanol <=> Acetaldehyde. Ethanol + NAD+ <=> Acetaldehyde + NADH + H+ (R00754, EC 1.1.1.1). Catalysed by acetaldehyde dehydrogenase / alcohol dehydrogenase: adhE; alcohol dehydrogenase, propanol-preferring: adhP (ACJ7K1_13025).
Methylglyoxal <=> (S)-Lactaldehyde. (S)-Lactaldehyde + NADP+ <=> Methylglyoxal + NADPH + H+ (R02260, EC 1.1.1.283). Catalysed by methylglyoxal/glyoxal reductase: ACJ7K1_31500.

The pathway described above: Pyruvate metabolism - Paenibacillus elgii
KEGG pathway pelg00620
Class: Metabolism > Carbohydrate metabolism

## Modules complete in this genome
Phosphate acetyltransferase-acetate kinase pathway, acetyl-CoA => acetate (M00579)
CAM (Crassulacean acid metabolism), dark (M00168)
